Organism: Neiella litorisoli. Proteins placed by automatic annotation (unreviewed entries).

Member: preQ1 synthase (EC 1.7.1.13). Genes: queF (IC617_09790, A0A8J6QQW0)
  7-aminomethyl-7-carbaguanine + 2 NADP(+) = 7-cyano-7-carbaguanine + 2 NADPH + 3 H(+) [RHEA:13409]
Member: tRNA-guanosine(34) preQ1 transglycosylase (EC 2.4.2.29). Genes: tgt (IC617_12965, A0A8J6UGL5)
  7-aminomethyl-7-carbaguanine + guanosine(34) in tRNA = 7-aminomethyl-7-carbaguanosine(34) in tRNA + guanine [RHEA:24104]
Member: S-adenosylmethionine:tRNA ribosyltransferase-isomerase (EC 2.4.99.17). Genes: queA (IC617_12970, A0A8J6UQ53)
  7-aminomethyl-7-carbaguanosine(34) in tRNA + S-adenosyl-L-methionine = epoxyqueuosine(34) in tRNA + adenine + L-methionine + 2 H(+) [RHEA:32155]
Member: epoxyqueuosine reductase (EC 1.17.99.6). Genes: queG (IC617_11325, A0A8J6QHT7)
  epoxyqueuosine(34) in tRNA + AH2 = queuosine(34) in tRNA + A + H2O [RHEA:32159]

Pathway: tRNA-queuosine biosynthesis (trna modification) in Neiella litorisoli.
